Auxin transport

Organism: Gossypium raimondii
Source: Plant Reactome R-GRA-8868860; GO: auxin transport (GO:0060918)

Inferred computationally, by protein orthology, from the curated rice pathway; names of forms and residue numbers follow that pathway's proteins.

Parent pathway: Hormone signaling, transport, and metabolism
Contains the pathways:
- Polar auxin transport
- Intracellular auxin transport

Participating genes (sub-pathways included) (22): LOC105761571, LOC105765797, LOC105769000, LOC105770799, LOC105771211, LOC105771399, LOC105773856, LOC105775017, LOC105776614, LOC105780955, LOC105781012, LOC105784421, LOC105784845, LOC105787379, LOC105787384, LOC105788190, LOC105788708, LOC105788967, LOC105794450, LOC105796256, LOC105800172, LOC105800703